Coenzyme F420 biosynthesis in Archaeoglobus profundus DSM 5631

Class: Cofactor biosynthesis. Proteins placed by automatic annotation (unreviewed entries).

Member: coenzyme F420-1:gamma-L-glutamate ligase (EC 6.3.2.34); coenzyme F420-0:L-glutamate ligase (EC 6.3.2.31). Genes: cofE (Arcpr_0406, D2RGP9)
  oxidized coenzyme F420-1 + GTP + L-glutamate = oxidized coenzyme F420-2 + GDP + phosphate + H(+) [RHEA:30523]
  oxidized coenzyme F420-0 + GTP + L-glutamate = oxidized coenzyme F420-1 + GDP + phosphate + H(+) [RHEA:30555]
Member: 2-phospho-L-lactate transferase (EC 2.7.8.28). Genes: cofD (Arcpr_1471, D2REH4)
  (2S)-lactyl-2-diphospho-5'-guanosine + 7,8-didemethyl-8-hydroxy-5-deazariboflavin = oxidized coenzyme F420-0 + GMP + H(+) [RHEA:63444]
Other members. Genes: Arcpr_0594 (D2RH84)
